malate-oxaloacetate shuttle I

Organism: Solanum tuberosum
Source: PotatoCyc table of 20230103 (computationally predicted pathway/genome database)

Steps:
1. oxaloacetate [out] => oxaloacetate [in] (RXN-13407; location: mitochondrial lumen to cytosol)
   no enzyme is linked to this step in the database
   follows step 3
2. (S)-malate [in] => (S)-malate [out] (TRANS-RXN-224; location: mitochondrial lumen to cytosol)
   no enzyme is linked to this step in the database
   follows step 3
3. (S)-malate + NAD+ <=> oxaloacetate + NADH + H+ (EC 1.1.1.37; MALATE-DEH-RXN)
   enzyme: malate dehydrogenase, encoded by Soltu.DM.01G031350, Soltu.DM.01G045790, Soltu.DM.02G007400, Soltu.DM.03G030110, Soltu.DM.07G023810, Soltu.DM.09G026740, Soltu.DM.09G027890, Soltu.DM.12G030010
   follows step 1

Genes (8): Soltu.DM.01G031350, Soltu.DM.01G045790, Soltu.DM.02G007400, Soltu.DM.03G030110, Soltu.DM.07G023810, Soltu.DM.09G026740, Soltu.DM.09G027890, Soltu.DM.12G030010

Identifier: PWY-7047
Pathway class: Malate-oxaloacetate Shuttle
Evidence in the reference record: experimental
References: PMID 14671011

Summary (from the reference record of this pathway):
Several shuttles exit in cells to transfer and balance reducing equivalents, NAD(P)/NAD(P)H, between different subcellular locations where the reducing equivalents are necessary for different metabolism to continue. Such shuttles include the G3P suttle, the malate/aspartate shuttle, and the malate/oxaloacetate shuttle (depicted here). This pathway transports reducing equivalent (NAD/NADH) between the cytosol and the mitochondrion, and involves a cytosolic malate dehydrogenase (MDH) [PMID 15388227], an oxaloacetate/malate antiporter in the mitochondrial membrane [PMID 14671011], and a mitochondrial MDH [PMID 11773530]. In the cytosol, oxaloacetate is reduced to malate by electrons from NADH. Malate is then transported into the mitochondrial matrix via an oxaloacetate/malate antiporter. Inside the mitochondrion, malate is oxidized by NAD+ back to oxaloacetate forming NADH. Oxaloacetate is transported back to the cytosol by the oxaloacetate/malate antiporter. In this way, NADH is transferred from cytosol into mitochondria. The existing of such a shuttle has been reported in wheat and potato [PMID 14671011]. It was shown that in the wheat or potato mitochondria, at low physiological NADH concentrations, the malate/oxaloacetate shuttle operated at a high efficiency, with a rate limited by the oxaloacetate/malate antiporter, whereas the presence of either malate/aspartate or G3P shuttle was not observed.
